Pathway: Glycerophospholipid metabolism - Leptospirillum ferrooxidans
KEGG pathway lfc00564
Organism: Leptospirillum ferrooxidans (Prokaryotes > Bacteria > Nitrospirota > Leptospirillum)
Genes are placed on KEGG's reference pathway by orthology. The organism may not use every step.
Class: Metabolism > Lipid metabolism

[Phosphatidylethanolamine (PE) biosynthesis, PA => PS => PE (module M00093, complete in this genome)]
(1) Phosphatidate => CDP-diacylglycerol. CTP + Phosphatidate <=> Diphosphate + CDP-diacylglycerol (R01799, EC 2.7.7.41). Catalysed by phosphatidate cytidylyltransferase: LFE_1946.
(2) CDP-diacylglycerol => Phosphatidylserine. CDP-diacylglycerol + L-Serine <=> CMP + Phosphatidylserine (R01800, EC 2.7.8.8). Catalysed by CDP-diacylglycerol---serine O-phosphatidyltransferase: LFE_2477.
(3) Phosphatidylserine => Phosphatidylethanolamine. Phosphatidylserine <=> Phosphatidylethanolamine + CO2 (R02055, EC 4.1.1.65). Catalysed by phosphatidylserine decarboxylase: LFE_2478.

[Further reactions]
  sn-Glycerol 3-phosphate <=> Glycerone phosphate. sn-Glycerol 3-phosphate + NAD+ <=> Glycerone phosphate + NADH + H+ (R00842, EC 1.1.1.94). Catalysed by glycerol-3-phosphate dehydrogenase (NAD(P)+): LFE_1865.
  1-Acyl-sn-glycerol 3-phosphate => Phosphatidate. Phosphatidate + CoA <=> 1-Acyl-sn-glycerol 3-phosphate + Acyl-CoA (R02241, EC 2.3.1.51). Catalysed by 1-acyl-sn-glycerol-3-phosphate acyltransferase: LFE_1022.
  sn-Glycerol 3-phosphate <=> Glycerone phosphate. sn-Glycerol 3-phosphate + NADP+ <=> Glycerone phosphate + NADPH + H+ (R00844, EC 1.1.1.94). Catalysed by glycerol-3-phosphate dehydrogenase (NAD(P)+): LFE_1865.
  sn-Glycerol 3-phosphate => 1-Acyl-sn-glycerol 3-phosphate. Acyl phosphate + sn-Glycerol 3-phosphate <=> 1-Acyl-sn-glycerol 3-phosphate + Orthophosphate (R12241, EC 2.3.1.275). Catalysed by acyl phosphate:glycerol-3-phosphate acyltransferase: LFE_0755.
  CDP-diacylglycerol => Phosphatidylglycerophosphate. CDP-diacylglycerol + sn-Glycerol 3-phosphate <=> CMP + Phosphatidylglycerophosphate (R01801, EC 2.7.8.5). Catalysed by CDP-diacylglycerol---glycerol-3-phosphate 3-phosphatidyltransferase: LFE_0754.
  Phosphatidylglycerophosphate => Phosphatidylglycerol. Phosphatidylglycerophosphate + H2O <=> Phosphatidylglycerol + Orthophosphate (R02029, EC 3.1.3.27). Catalysed by phosphatidylglycerophosphatase A: LFE_1509.
  CDP-diacylglycerol + Phosphatidylglycerol => Cardiolipin. Phosphatidylglycerol + CDP-diacylglycerol <=> Cardiolipin + CMP (R02030, EC 2.7.8.41). Catalysed by cardiolipin synthase (CMP-forming): LFE_0844.

[Modules complete in this genome]
  Phosphatidylethanolamine (PE) biosynthesis, PA => PS => PE (M00093)
